Organism: secondary endosymbiont of Ctenarytaina eucalypti, genome GCF_000287335.1 (Gammaproteobacteria); 1 of 10 orthologous groups of one pathway present.

- MetK, S-adenosylmethionine synthetase (COG0192; EC 2.5.1.6): A359_RS01625 (WP_014888089.1, 384 aa)
  L-methionine + ATP + H2O = S-adenosyl-L-methionine + phosphate + diphosphate
Not found in this genome: ThrA (COG0460), MetA (COG1897), MetC (COG0626), MET2 (COG2021), MET17 (COG2873), MetE (COG0620), MetH1 (COG0646), MetH2 (COG1410), MetK2 (COG1812)

Pathway or system: Methionine biosynthesis.
